Phospholipid metabolism in Arthrobacter wenxiniae

Class: Lipid metabolism. Proteins placed by automatic annotation (unreviewed entries).

Other members. Genes: pgsA (G6034_09840, A0A7Y7IHY7), G6034_07305 (A0A7Y7LYA0)
